Thiamine diphosphate biosynthesis in Absidia glauca

Class: Cofactor biosynthesis. Proteins placed by automatic annotation (unreviewed entries).

Sub-pathway: thiamine phosphate from 4-amino-2-methyl-5-diphosphomethylpyrimidine and 4-methyl-5-(2-phosphoethyl)-thiazole
Step 1 of 1: thiamine phosphate synthase (EC 2.5.1.3); hydroxyethylthiazole kinase (EC 2.7.1.50). Genes: ABSGL_13965.1 scaffold 14344 (A0A163KIJ7)
  4-methyl-5-(2-phosphooxyethyl)-thiazole + 4-amino-2-methyl-5-(diphosphooxymethyl)pyrimidine + H(+) = thiamine phosphate + diphosphate [RHEA:22328]
  2-(2-carboxy-4-methylthiazol-5-yl)ethyl phosphate + 4-amino-2-methyl-5-(diphosphooxymethyl)pyrimidine + 2 H(+) = thiamine phosphate + CO2 + diphosphate [RHEA:47848]
  2-[(2R,5Z)-2-carboxy-4-methylthiazol-5(2H)-ylidene]ethyl phosphate + 4-amino-2-methyl-5-(diphosphooxymethyl)pyrimidine + 2 H(+) = thiamine phosphate + CO2 + diphosphate [RHEA:47844]
  5-(2-hydroxyethyl)-4-methylthiazole + ATP = 4-methyl-5-(2-phosphooxyethyl)-thiazole + ADP + H(+) [RHEA:24212]

Not placed at a step:
Member. Genes: ABSGL_04090.1 scaffold 5027 (A0A168MHX5)
  N(6)-(pyridoxal phosphate)-L-lysyl-[4-amino-5-hydroxymethyl-2-methylpyrimidine phosphate synthase] + L-histidyl-[4-amino-5-hydroxymethyl-2-methylpyrimidine phosphate synthase] + 2 Fe(3+) + 4 H2O = L-lysyl-[4-amino-5-hydroxymethyl-2-methylpyrimidine phosphate synthase] + (2S)-2-amino-5-hydroxy-4-oxopentanoyl-[4-amino-5-hydroxymethyl-2-methylpyrimidine phosphate synthase] + 4-amino-2-methyl-5-(phosphooxymethyl)pyrimidine + 3-oxopropanoate + 2 Fe(2+) + 2 H(+) [RHEA:65756]
